Organism: Kinneretia DAIF2, genome GCF_015624425.1 (Betaproteobacteria); 4 of 6 orthologous groups of one pathway present.

- PpsA, Phosphoenolpyruvate synthase/pyruvate phosphate dikinase (COG0574; EC 2.7.9.1;EC 2.7.9.2): G8A07_RS12170 (WP_195797243.1, 929 aa), G8A07_RS19420 (WP_195793634.1, 802 aa)
  pyruvate + phosphate + ATP = phosphoenolpyruvate + AMP + diphosphate + H(+); pyruvate + ATP + H2O = phosphoenolpyruvate + AMP + phosphate + 2 H(+)
- PckG, Phosphoenolpyruvate carboxykinase, GTP-dependent (COG1274; EC 4.1.1.32): G8A07_RS01460 (WP_195795371.1, 622 aa)
  oxaloacetate + GTP = phosphoenolpyruvate + GDP + CO2
- Fbp, Fructose-1,6-bisphosphatase (COG0158; EC 3.1.3.11): G8A07_RS08285 (WP_195796568.1, 337 aa)
  beta-D-fructose 1,6-bisphosphate + H2O = beta-D-fructose 6-phosphate + phosphate
- SuhB, Archaeal fructose-1,6-bisphosphatase (COG0483; EC 3.1.3.11): G8A07_RS16245 (WP_195793074.1, 320 aa), G8A07_RS23180 (WP_195794294.1, 263 aa)
  beta-D-fructose 1,6-bisphosphate + H2O = beta-D-fructose 6-phosphate + phosphate
Not found in this genome: PckA (COG1866), FbpC (COG3855)

Pathway or system: Gluconeogenesis.
